Organism: Aquilegia oxysepala
Source: MapMan bin assignment (PLAZA 5.0)

Genes assigned to this bin (8):
Aqoxy109s002 Aqoxy109s003 Aqoxy3G01907 Aqoxy3G01908 Aqoxy3G01910 Aqoxy3G01911 Aqoxy91s002 Aqoxy91s003

MapMan bin: Protein biosynthesis > mRNA quality control > Exon Junction complex (EJC) > core components > component Magoh
Identifier: 17.3.1.1.2
Parent bin: Protein biosynthesis > mRNA quality control > Exon Junction complex (EJC) > core components
